Organism: Geothermobacter ehrlichii. Proteins placed by automatic annotation (unreviewed entries).

Sub-pathway: UDP from UMP (UMPK route)
Step 1 of 1: UMP kinase (EC 2.7.4.22). Genes: pyrH (EDC39_10249, A0A5D3WKI4)
  UMP + ATP = UDP + ADP [RHEA:24400]

Sub-pathway: CTP from UDP
Step 2 of 2: CTP synthase (glutamine hydrolyzing) (EC 6.3.4.2). Genes: pyrG (EDC39_10224, A0A5D3WLB7)
  UTP + L-glutamine + ATP + H2O = CTP + L-glutamate + ADP + phosphate + 2 H(+) [RHEA:26426]
  L-glutamine + H2O = L-glutamate + NH4(+) [RHEA:15889]
  UTP + NH4(+) + ATP = CTP + ADP + phosphate + 2 H(+) [RHEA:16597]

Pathway: CTP biosynthesis via de novo pathway (pyrimidine metabolism) in Geothermobacter ehrlichii.
